EMBL GEMs Pedobacter ruber DSM 24536: Histidine metabolism
Organism: Pedobacter ruber DSM 24536
11 reactions and 13 genes.
The model file names no subsystems; reactions are grouped by the subsystem or pathway that their identifiers have in BiGG, VMH, KEGG or MetaCyc, so a group may be only a fragment of its pathway.

1. Allantoate amidinohydrolase  reversible (ALLTAHr), EC 3.5.3.4
   Allantoate + H2O <-> (-)-Ureidoglycolate + Urea  (cytosol)

2. Phosphoribosylpyrophosphate synthetase (PRPPS), EC 2.7.6.1
   ATP + Alpha-D-Ribose 5-phosphate <-> AMP + H+ + 5-Phospho-alpha-D-ribose 1-diphosphate  (cytosol)
   Genes: WP_090699838.1 or WP_090706164.1

3. ATP phosphoribosyltransferase (ATPPRT), EC 2.4.2.17
   ATP + 5-Phospho-alpha-D-ribose 1-diphosphate -> Diphosphate + 1-(5-Phosphoribosyl)-ATP  (cytosol)
   Genes: WP_090699017.1

4. Phosphoribosyl-ATP pyrophosphatase (PRATPP), EC 3.6.1.31
   H2O + 1-(5-Phosphoribosyl)-ATP -> H+ + Diphosphate + 1-(5-Phosphoribosyl)-AMP  (cytosol)
   Genes: WP_090698984.1 or WP_090699013.1

5. Phosphoribosyl-AMP cyclohydrolase (PRAMPC), EC 3.5.4.19
   H2O + 1-(5-Phosphoribosyl)-AMP -> 1-(5-Phosphoribosyl)-5-[(5-phosphoribosylamino)methylideneamino]imidazole-4-carboxamide  (cytosol)
   Genes: WP_090698984.1 or WP_090699013.1

6. 1-(5-phosphoribosyl)-5-[(5-phosphoribosylamino)methylideneamino)imidazole-4-carboxamide isomerase (PRMICI), EC 5.3.1.16
   1-(5-Phosphoribosyl)-5-[(5-phosphoribosylamino)methylideneamino]imidazole-4-carboxamide <-> 5-[(5-phospho-1-deoxyribulos-1-ylamino)methylideneamino]-1-(5-phosphoribosyl)imidazole-4-carboxamide  (cytosol)
   Genes: WP_090698995.1

7. Imidazole-glycerol-3-phosphate synthase (IG3PS), EC 4.1.3.-
   L-Glutamine + 5-[(5-phospho-1-deoxyribulos-1-ylamino)methylideneamino]-1-(5-phosphoribosyl)imidazole-4-carboxamide -> 5-Amino-1-(5-Phospho-D-ribosyl)imidazole-4-carboxamide + D-erythro-1-(Imidazol-4-yl)glycerol 3-phosphate + L-Glutamate + H+  (cytosol)
   Genes: WP_090698988.1 or (WP_090699000.1 and WP_090706241.1) or (WP_090706239.1 and WP_090706241.1)

8. Imidazoleglycerol-phosphate dehydratase (IGPDH), EC 4.2.1.19
   D-erythro-1-(Imidazol-4-yl)glycerol 3-phosphate -> H2O + 3-(Imidazol-4-yl)-2-oxopropyl phosphate  (cytosol)
   Genes: WP_090699004.1

9. Histidinol-phosphate transaminase (HSTPT), EC 2.6.1.9
   L-Glutamate + 3-(Imidazol-4-yl)-2-oxopropyl phosphate -> 2-Oxoglutarate + L-Histidinol phosphate  (cytosol)
   Genes: WP_090699009.1

10. Histidinol-phosphatase (HISTP), EC 3.1.3.15
   H2O + L-Histidinol phosphate -> L-Histidinol + Phosphate  (cytosol)
   Genes: WP_090699004.1 or WP_090703952.1

11. Histidinol dehydrogenase (HISTD), EC 1.1.1.23
   H2O + L-Histidinol + 2 Nicotinamide adenine dinucleotide -> 3 H+ + L-Histidine + 2 Nicotinamide adenine dinucleotide - reduced  (cytosol)
   Genes: WP_090699013.1